Siroheme biosynthesis in Mariniradius saccharolyticus AK6

Class: Porphyrin-containing compound metabolism. Proteins placed by automatic annotation (unreviewed entries).

Sub-pathway: sirohydrochlorin from precorrin-2
Step 1 of 1: precorrin-2 dehydrogenase (EC 1.3.1.76). Genes: C943_00598 (M7X7D2)
  precorrin-2 + NAD(+) = sirohydrochlorin + NADH + 2 H(+) [RHEA:15613]
